Organism: Methylobacterium soli. Proteins placed by automatic annotation (unreviewed entries).

Sub-pathway: malonyl-CoA from acetyl-CoA
Step 1 of 1: biotin carboxylase (EC 6.3.4.14). Genes: accC (F6X53_21800, A0A6L3ST37)
  N(6)-biotinyl-L-lysyl-[protein] + hydrogencarbonate + ATP = N(6)-carboxybiotinyl-L-lysyl-[protein] + ADP + phosphate + H(+) [RHEA:13501]
Step 1 of 1: acetyl-CoA carboxytransferase (EC 2.1.3.15). Genes: accA (F6X53_21135, A0A6L3SU29), accD (F6X53_18315, A0A6L3SV42)
  N(6)-carboxybiotinyl-L-lysyl-[protein] + acetyl-CoA = N(6)-biotinyl-L-lysyl-[protein] + malonyl-CoA [RHEA:54728]

Pathway: malonyl-CoA biosynthesis (lipid metabolism) in Methylobacterium soli.
